Organism: Juglans regia

Inferred computationally, by protein orthology, from the curated rice pathway; names of forms and residue numbers follow that pathway's proteins.

Steps, following the curated links (steps without a link are placed after those that make their inputs):

Step 1. Branched-chain amino acid aminotransferase
Reaction: 2OG + L-Val -> KIV + L-Glu
Compartment: cytosol
Enzyme or catalyst: LOC109007327, branched-chain-amino-acid:2-oxoglutarate transaminase activity (EC 2.6.1.42)
Where:
  2OG = 2-oxoglutarate(2-)
  L-Val = L-valine zwitterion
  KIV = 3-methyl-2-oxobutanoate
  L-Glu = L-glutamate(1-)
Follows, from another pathway: dihydroxy-acid dehydratase
Followed by: step 2

Step 2. 3-methyl-2-oxobutanoate hydroxymethyltransferase
Reaction: 5,10-methylene-THF + KIV + H2O -> 2-dehydropantoate + THF
Compartment: cytosol
Enzyme or catalyst: LOC108998105, 3-methyl-2-oxobutanoate hydroxymethyltransferase activity (EC 2.1.2.11)
Where:
  5,10-methylene-THF = (6R)-5,10-methylenetetrahydrofolic acid
  2-dehydropantoate = 2-dehydropantoic acid
  THF = (6S)-5,6,7,8-tetrahydrofolate(2-)

Step 3. Pantoate--beta-alanine ligase
Reaction: L-pantoate + b-Ala + ATP -> PanK + PPi + AMP
Compartment: cytosol
Enzyme or catalyst: LOC108991706, pantoate-beta-alanine ligase activity (EC 6.3.2.1)
Where:
  L-pantoate = (R)-pantoate
  b-Ala = beta-alanine zwitterion
  PanK = (R)-pantothenate
Leads on, in another pathway, to: Pantothenate kinase

Genes (3): LOC108991706, LOC108998105, LOC109007327

Pathway: Pantothenate biosynthesis I
Plant Reactome R-JRE-1119496; GO: pantothenate biosynthetic process (GO:0015940)

Parent pathway: Cofactor biosyntheses